# Ribosome biogenesis in eukaryotes - Gordonia bronchialis
KEGG pathway gbr03008
Organism: Gordonia bronchialis (Prokaryotes > Bacteria > Actinomycetota > Gordonia)
Derived from the reference map by orthology, which does not show that the pathway is active here.
Class: Genetic Information Processing > Translation

## Genes
  Gbro_2072: ribonuclease III [K03685; EC 3.1.26.3]
  Gbro_2012: Exonuclease RNase T and DNA polymerase III [K13288; EC 3.1.-.-]
